Pathway: Glutathione metabolism - Methylorubrum populi
KEGG pathway mpo00480
Organism: Methylorubrum populi (Prokaryotes > Bacteria > Alphaproteobacteria > Methylorubrum)
Projected from a reference pathway through KEGG orthologs, so not all of it need apply to this organism.
Class: Metabolism > Metabolism of other amino acids

Glutathione biosynthesis, glutamate => glutathione (module M00118, complete in this genome):
Step 1: L-Glutamate => gamma-L-Glutamyl-L-cysteine. ATP + L-Glutamate + L-Cysteine <=> ADP + Orthophosphate + gamma-L-Glutamyl-L-cysteine (R00894, EC 6.3.2.2). Catalysed by glutamate---cysteine ligase: Mpop_0828; glutamate---cysteine ligase / carboxylate-amine ligase: Mpop_4527, Mpop_5194.
Step 2: gamma-L-Glutamyl-L-cysteine => Glutathione. ATP + gamma-L-Glutamyl-L-cysteine + Glycine <=> ADP + Orthophosphate + Glutathione (R00497, EC 6.3.2.3). Catalysed by glutathione synthase: Mpop_0876.

Further reactions:
5-Oxoproline => L-Glutamate. ATP + 5-Oxoproline + 2 H2O <=> ADP + Orthophosphate + L-Glutamate (R00251, EC 3.5.2.9). Catalysed by 5-oxoprolinase (ATP-hydrolysing) subunit A: Mpop_5077; 5-oxoprolinase (ATP-hydrolysing) subunit B: Mpop_1709; 5-oxoprolinase (ATP-hydrolysing) subunit C: Mpop_1708.
NADPH + Glutathione disulfide => NADP+ + Glutathione. 2 Glutathione + NADP+ <=> Glutathione disulfide + NADPH + H+ (R00115, EC 1.8.1.7). Catalysed by glutathione reductase (NADPH): Mpop_2257.
Glutathione => Glutathione disulfide. Hydrogen peroxide + 2 Glutathione <=> Glutathione disulfide + 2 H2O (R00274, EC 1.11.1.9). Catalysed by glutathione peroxidase: Mpop_0392, Mpop_3253.
Glutathione => Cys-Gly + L-Glutamate. Glutathione + H2O <=> Cys-Gly + L-Glutamate (R00494, EC 3.4.19.13). Catalysed by gamma-glutamyltranspeptidase / glutathione hydrolase: Mpop_1540.
Cys-Gly => Glycine + L-Cysteine. Cys-Gly + H2O <=> L-Cysteine + Glycine (R00899, EC 3.4.11.1, 3.4.11.2). Catalysed by leucyl aminopeptidase: Mpop_3158, Mpop_3937; aminopeptidase N: Mpop_0513.
Glutathione + L-Amino acid => (5-L-Glutamyl)-L-amino acid + Cys-Gly. Glutathione + L-Amino acid <=> Cys-Gly + (5-L-Glutamyl)-L-amino acid (R01262, EC 2.3.2.2). Catalysed by gamma-glutamyltranspeptidase / glutathione hydrolase: Mpop_1540.
RX + Glutathione => R-S-Glutathione. RX + Glutathione <=> Halide + R-S-Glutathione (R03522, EC 2.5.1.18). Catalysed by glutathione S-transferase: Mpop_1240, Mpop_2269, Mpop_2343, Mpop_2628, Mpop_3191, Mpop_3814, Mpop_3917, Mpop_4030, Mpop_4505, Mpop_4534, Mpop_5005, Mpop_5409.
R-S-Glutathione => R-S-Cysteinylglycine + L-Glutamate. R-S-Glutathione + H2O <=> R-S-Cysteinylglycine + L-Glutamate (R03916, EC 2.3.2.2). Catalysed by gamma-glutamyltranspeptidase / glutathione hydrolase: Mpop_1540.
R-S-Cysteinylglycine => S-Substituted L-cysteine + Glycine. R-S-Cysteinylglycine + H2O <=> S-Substituted L-cysteine + Glycine (R04951, EC 3.4.11.1, 3.4.11.2). Catalysed by leucyl aminopeptidase: Mpop_3158, Mpop_3937; aminopeptidase N: Mpop_0513.
Glutathione <=> Cys-Gly + 5-Oxoproline (R11861, EC 4.3.2.7). Catalysed by glutathione-specific gamma-glutamylcyclotransferase: Mpop_0993.
Glutathione => Glutathione disulfide. 2 Glutathione + ROOH <=> Glutathione disulfide + H2O + ROH (R12578, EC 1.11.1.27). Catalysed by glutaredoxin/glutathione-dependent peroxiredoxin: Mpop_2623.
NADP+ => NADPH. Isocitrate + NADP+ <=> 2-Oxoglutarate + CO2 + NADPH + H+ (R00267, EC 1.1.1.42). Catalysed by isocitrate dehydrogenase: Mpop_3338.
NADP+ => NADPH. 6-Phospho-D-gluconate + NADP+ <=> D-Ribulose 5-phosphate + CO2 + NADPH + H+ (R01528, EC 1.1.1.44). Catalysed by 6-phosphogluconate dehydrogenase: Mpop_5371.
NADP+ => NADPH. beta-D-Glucose 6-phosphate + NADP+ <=> D-Glucono-1,5-lactone 6-phosphate + NADPH + H+ (R02736, EC 1.1.1.363, 1.1.1.49). Catalysed by glucose-6-phosphate 1-dehydrogenase: Mpop_0516, Mpop_1515, Mpop_2451.
L-Ornithine => Putrescine. L-Ornithine <=> Putrescine + CO2 (R00670, EC 4.1.1.17). Catalysed by ornithine decarboxylase: Mpop_0934, Mpop_2006.

Modules complete in this genome:
Glutathione biosynthesis, glutamate => glutathione (M00118)
